Pathway: Peptidoglycan biosynthesis - Fervidobacterium nodosum
KEGG pathway fno00550
Organism: Fervidobacterium nodosum (Prokaryotes > Bacteria > Thermotogota > Fervidobacterium)
The steps and any description are KEGG's general ones. This genome's genes are matched to them by orthology.
Class: Metabolism > Glycan biosynthesis and metabolism

Peptidoglycan is a macromolecule made of long aminosugar strands cross-linked by short peptides. It forms the cell wall in bacteria surrounding the cytoplasmic membrane. The glycan strands are typically comprised of repeating N-acetylglucosamine (GlcNAc) and N-acetylmuramic acid (MurNAc) disaccharides. Each MurNAc is linked to a peptide of three to five amino acid residues. Disaccharide subunits are first assembled on the cytoplasmic side of the bacterial membrane on a polyisoprenoid anchor (lipid I and II). Polymerization of disaccharide subunits by transglycosylases and cross-linking of glycan strands by transpeptidases occur on the other side of the membrane. Bacterial cell wall biosynthesis inhibitors form a major class of antibiotics.

## Reactions
  UDP-N-acetyl-alpha-D-glucosamine => UDP-N-acetyl-3-(1-carboxyvinyl)-D-glucosamine. Phosphoenolpyruvate + UDP-N-acetyl-alpha-D-glucosamine <=> UDP-N-acetyl-3-(1-carboxyvinyl)-D-glucosamine + Orthophosphate (R00660, EC 2.5.1.7). Catalysed by UDP-N-acetylglucosamine 1-carboxyvinyltransferase: Fnod_1495.
  UDP-N-acetyl-3-(1-carboxyvinyl)-D-glucosamine => UDP-N-acetylmuramate. UDP-N-acetylmuramate + NAD+ <=> UDP-N-acetyl-3-(1-carboxyvinyl)-D-glucosamine + NADH + H+ (R03191, EC 1.3.1.98). Catalysed by UDP-N-acetylmuramate dehydrogenase: Fnod_0268.
  UDP-N-acetylmuramate => UDP-N-acetylmuramoyl-L-alanine. ATP + UDP-N-acetylmuramate + L-Alanine <=> ADP + Orthophosphate + UDP-N-acetylmuramoyl-L-alanine (R03193, EC 6.3.2.8). Catalysed by UDP-N-acetylmuramate--alanine ligase: Fnod_1221.
  UDP-N-acetylmuramoyl-L-alanine => UDP-N-acetylmuramoyl-L-alanyl-D-glutamate. ATP + UDP-N-acetylmuramoyl-L-alanine + D-Glutamate <=> ADP + Orthophosphate + UDP-N-acetylmuramoyl-L-alanyl-D-glutamate (R02783, EC 6.3.2.9). Catalysed by UDP-N-acetylmuramoylalanine--D-glutamate ligase: Fnod_1728.
  UDP-N-acetylmuramoyl-L-alanyl-gamma-D-glutamyl-L-lysine + D-Alanyl-D-alanine => UDPMurNAc(oyl-L-Ala-D-gamma-Glu-L-Lys-D-Ala-D-Ala). ATP + UDP-N-acetylmuramoyl-L-alanyl-gamma-D-glutamyl-L-lysine + D-Alanyl-D-alanine <=> ADP + Orthophosphate + UDPMurNAc(oyl-L-Ala-D-gamma-Glu-L-Lys-D-Ala-D-Ala) (R04573, EC 6.3.2.10). Catalysed by UDP-N-acetylmuramoyl-tripeptide--D-alanyl-D-alanine ligase: Fnod_0444.
  UDPMurNAc(oyl-L-Ala-D-gamma-Glu-L-Lys-D-Ala-D-Ala) + di-trans,poly-cis-Undecaprenyl phosphate => MurAc(oyl-L-Ala-D-gamma-Glu-L-Lys-D-Ala-D-Ala)-diphospho-undecaprenol. UDPMurNAc(oyl-L-Ala-D-gamma-Glu-L-Lys-D-Ala-D-Ala) + di-trans,poly-cis-Undecaprenyl phosphate <=> UMP + MurAc(oyl-L-Ala-D-gamma-Glu-L-Lys-D-Ala-D-Ala)-diphospho-undecaprenol (R05629, EC 2.7.8.13). Catalysed by phospho-N-acetylmuramoyl-pentapeptide-transferase: Fnod_0443.
  MurAc(oyl-L-Ala-D-gamma-Glu-L-Lys-D-Ala-D-Ala)-diphospho-undecaprenol => Undecaprenyl-diphospho-N-acetylmuramoyl-(N-acetylglucosamine)-L-alanyl-gamma-D-glutamyl-L-lysyl-D-alanyl-D-alanine. MurAc(oyl-L-Ala-D-gamma-Glu-L-Lys-D-Ala-D-Ala)-diphospho-undecaprenol + UDP-N-acetyl-alpha-D-glucosamine <=> Undecaprenyl-diphospho-N-acetylmuramoyl-(N-acetylglucosamine)-L-alanyl-gamma-D-glutamyl-L-lysyl-D-alanyl-D-alanine + UDP (R05662, EC 2.4.1.227). Catalysed by UDP-N-acetylglucosamine--N-acetylmuramyl-(pentapeptide) pyrophosphoryl-undecaprenol N-acetylglucosamine transferase: Fnod_1222.
  UDP-N-acetylmuramoyl-L-alanyl-D-glutamate => UDP-N-acetylmuramoyl-L-alanyl-gamma-D-glutamyl-meso-2,6-diaminopimelate. ATP + UDP-N-acetylmuramoyl-L-alanyl-D-glutamate + meso-2,6-Diaminoheptanedioate <=> ADP + Orthophosphate + UDP-N-acetylmuramoyl-L-alanyl-gamma-D-glutamyl-meso-2,6-diaminopimelate (R02788, EC 6.3.2.13). Catalysed by UDP-N-acetylmuramoyl-L-alanyl-D-glutamate--2,6-diaminopimelate ligase: Fnod_0445.
  UDP-N-acetylmuramoyl-L-alanyl-gamma-D-glutamyl-meso-2,6-diaminopimelate + D-Alanyl-D-alanine => UDP-N-acetylmuramoyl-L-alanyl-D-glutamyl-6-carboxy-L-lysyl-D-alanyl-D-alanine. ATP + UDP-N-acetylmuramoyl-L-alanyl-gamma-D-glutamyl-meso-2,6-diaminopimelate + D-Alanyl-D-alanine <=> ADP + Orthophosphate + UDP-N-acetylmuramoyl-L-alanyl-D-glutamyl-6-carboxy-L-lysyl-D-alanyl-D-alanine (R04617, EC 6.3.2.10). Catalysed by UDP-N-acetylmuramoyl-tripeptide--D-alanyl-D-alanine ligase: Fnod_0444.
  UDP-N-acetylmuramoyl-L-alanyl-D-glutamyl-6-carboxy-L-lysyl-D-alanyl-D-alanine + di-trans,poly-cis-Undecaprenyl phosphate => Undecaprenyl-diphospho-N-acetylmuramoyl-L-alanyl-D-glutamyl-meso-2,6-diaminopimeloyl-D-alanyl-D-alanine. UDP-N-acetylmuramoyl-L-alanyl-D-glutamyl-6-carboxy-L-lysyl-D-alanyl-D-alanine + di-trans,poly-cis-Undecaprenyl phosphate <=> UMP + Undecaprenyl-diphospho-N-acetylmuramoyl-L-alanyl-D-glutamyl-meso-2,6-diaminopimeloyl-D-alanyl-D-alanine (R05630, EC 2.7.8.13). Catalysed by phospho-N-acetylmuramoyl-pentapeptide-transferase: Fnod_0443.
  Undecaprenyl-diphospho-N-acetylmuramoyl-L-alanyl-D-glutamyl-meso-2,6-diaminopimeloyl-D-alanyl-D-alanine => Undecaprenyl-diphospho-N-acetylmuramoyl-(N-acetylglucosamine)-L-alanyl-D-glutamyl-meso-2,6-diaminopimeloyl-D-alanyl-D-alanine. Undecaprenyl-diphospho-N-acetylmuramoyl-L-alanyl-D-glutamyl-meso-2,6-diaminopimeloyl-D-alanyl-D-alanine + UDP-N-acetyl-alpha-D-glucosamine <=> Undecaprenyl-diphospho-N-acetylmuramoyl-(N-acetylglucosamine)-L-alanyl-D-glutamyl-meso-2,6-diaminopimeloyl-D-alanyl-D-alanine + UDP (R05032, EC 2.4.1.227). Catalysed by UDP-N-acetylglucosamine--N-acetylmuramyl-(pentapeptide) pyrophosphoryl-undecaprenol N-acetylglucosamine transferase: Fnod_1222.
  UDP-N-acetyl-3-(1-carboxyvinyl)-D-glucosamine => UDP-N-acetylmuramate. UDP-N-acetylmuramate + NADP+ <=> UDP-N-acetyl-3-(1-carboxyvinyl)-D-glucosamine + NADPH + H+ (R03192, EC 1.3.1.98). Catalysed by UDP-N-acetylmuramate dehydrogenase: Fnod_0268.
  D-Alanine <=> D-Alanyl-D-alanine. ATP + 2 D-Alanine <=> ADP + Orthophosphate + D-Alanyl-D-alanine (R01150, EC 6.3.2.4). Catalysed by D-alanine-D-alanine ligase: Fnod_1588.
  trans,trans-Farnesyl diphosphate => di-trans,poly-cis-Undecaprenyl diphosphate. trans,trans-Farnesyl diphosphate + 8 Isopentenyl diphosphate <=> di-trans,poly-cis-Undecaprenyl diphosphate + 8 Diphosphate (R06447, EC 2.5.1.31). Catalysed by undecaprenyl diphosphate synthase: Fnod_1501.
  di-trans,poly-cis-Undecaprenyl diphosphate => di-trans,poly-cis-Undecaprenyl phosphate. di-trans,poly-cis-Undecaprenyl diphosphate + H2O <=> di-trans,poly-cis-Undecaprenyl phosphate + Orthophosphate (R05627, EC 3.6.1.27). Catalysed by undecaprenyl-diphosphatase: Fnod_0302.

## Other genes on the map
  Fnod_0040: glycosyl transferase family 51 [K05366; EC 2.4.99.28, 3.4.16.4]
  Fnod_0890: Peptidoglycan glycosyltransferase [K05515; EC 3.4.16.4]
  Fnod_1785: penicillin-binding protein transpeptidase [K03587; EC 3.4.16.4]
  Fnod_1296: D-alanyl-D-alanine carboxypeptidase/D-alanyl-D-alanine-endopeptidase [K07259; EC 3.4.16.4, 3.4.21.-]
